NAD metabolism in Cuneatibacter caecimuris DSM 29486
Subsystem of AGORA2 Cuneatibacter caecimuris DSM 29486, a genome-scale metabolic model of Cuneatibacter caecimuris DSM 29486, version 2.01. It holds 10 reactions and 6 genes.

1. NAD Kinase (NADK), EC 2.7.1.23
   ATP + Nicotinamide adenine dinucleotide -> ADP + proton + Nicotinamide adenine dinucleotide phosphate  (cytosol)
   Genes: Cuneatibacter_caecimuris_DSM_29486__.RAST.CDS.2686

2. NAD kinase (dTTP) (NADK2), EC 2.7.1.23
   dTTP + Nicotinamide adenine dinucleotide -> dTDP + proton + Nicotinamide adenine dinucleotide phosphate  (cytosol)
   Genes: Cuneatibacter_caecimuris_DSM_29486__.RAST.CDS.2686

3. Purine-Nucleoside Phosphorylase (PNP), EC 2.4.2.-, 2.4.2.1
   hydrogenphosphate + N-Ribosylnicotinamide <-> proton + Nicotinamide + alpha-D-Ribose 1-phosphate  (cytosol)
   Genes: Cuneatibacter_caecimuris_DSM_29486__.RAST.CDS.2795

4. nicotinamidase (NNAM), EC 3.5.1.19
   Water + Nicotinamide -> Nicotinate + Ammonium  (cytosol)
   Genes: Cuneatibacter_caecimuris_DSM_29486__.RAST.CDS.1880

5. NAPRTase (NAPRT), EC 2.4.2.11
   proton + Nicotinate + 5-Phospho-alpha-D-ribose 1-diphosphate -> Nicotinate D-ribonucleotide + Diphosphate  (cytosol)
   Genes: Cuneatibacter_caecimuris_DSM_29486__.RAST.CDS.3143

6. Nicotinate-Nucleotide Adenylyltransferase (NNATr), EC 2.7.7.1, 2.7.7.18
   ATP + proton + Nicotinate D-ribonucleotide -> Deamino-NAD+ + Diphosphate  (cytosol)
   Genes: Cuneatibacter_caecimuris_DSM_29486__.RAST.CDS.2823

7. NAD synthase (nh3) (NADS1), EC 6.3.1.5, 6.3.5.1
   ATP + Deamino-NAD+ + Ammonium -> AMP + proton + Nicotinamide adenine dinucleotide + Diphosphate  (cytosol)
   Genes: Cuneatibacter_caecimuris_DSM_29486__.RAST.CDS.380

8. NAD Synthase (Glutamine-Hydrolysing) (NADS2), EC 6.3.5.1
   ATP + Deamino-NAD+ + L-glutamine + Water -> AMP + L-glutamate + proton + Nicotinamide adenine dinucleotide + Diphosphate  (cytosol)
   Genes: Cuneatibacter_caecimuris_DSM_29486__.RAST.CDS.380

9. Nicotinate-nucleotide dimethylbenzimidazole phosphoribosyltransferase (NNDMBRT), EC 2.4.2.21
   5,6-Dimethylbenzimidazole + Nicotinate D-ribonucleotide -> N1-(5-Phospho-alpha-D-ribosyl)-5,6-dimethylbenzimidazole + proton + Nicotinate  (cytosol)

10. nucleotide phosphatase (NP1_r), EC 2.4.2.1
   proton + Nicotinate + alpha-D-Ribose 1-phosphate <-> Nicotinate D-ribonucleoside + hydrogenphosphate  (cytosol)
   Genes: Cuneatibacter_caecimuris_DSM_29486__.RAST.CDS.2795